A KEGG organism pathway
Organism: Swingsia samuiensis (Prokaryotes > Bacteria > Alphaproteobacteria > Swingsia)
Genes are placed on KEGG's reference pathway by orthology. The organism may not use every step.

Interactions and regulation (reference wiring, genes placed by orthology):
dnaA induces expression of E3D00_03850 [dnaB].
E3D00_00435 [lon] inhibits E3D00_01830 [ccrM].
The complex of E3D00_00445 [clpP]/E3D00_02565 [clpP] + clpX inhibits E3D00_06780 [ctrA].
E3D00_06780 [ctrA] induces expression of E3D00_00835 [ftsQ], ftsZ, ftsA, E3D00_00810 [ftsW], murG and E3D00_01830 [ccrM].

Genes:
E3D00_00435: endopeptidase La [K01338; EC 3.4.21.53]
E3D00_00445: ATP-dependent Clp protease proteolytic subunit [K01358; EC 3.4.21.92]
E3D00_02565: ATP-dependent Clp protease proteolytic subunit [K01358; EC 3.4.21.92]
dnaA (E3D00_00005): chromosomal replication initiator protein DnaA [K02313]
E3D00_03850: replicative DNA helicase [K02314; EC 5.6.2.3]
murG (E3D00_00815): undecaprenyldiphospho-muramoylpentapeptide beta-N-acetylglucosaminyltransferase [K02563; EC 2.4.1.227]
ftsZ (E3D00_00845): cell division protein FtsZ [K03531]
clpX (E3D00_00440): ATP-dependent Clp protease ATP-binding subunit ClpX [K03544]
E3D00_00810: cell division protein FtsW [K03588; EC 2.4.99.28]
E3D00_00835: FtsQ-type POTRA domain-containing protein [K03589]
ftsA (E3D00_00840): cell division protein FtsA [K03590]
rseP (E3D00_08085): RIP metalloprotease RseP [K11749; EC 3.4.24.-]
E3D00_01830: site-specific DNA-methyltransferase [K13581; EC 2.1.1.72]
E3D00_06780: response regulator transcription factor [K13584]
E3D00_01050: hypothetical protein [K13587; EC 2.7.13.3]

This pathway is Cell cycle - Caulobacter - Swingsia samuiensis.
KEGG pathway ssam04112
Class: Cellular Processes > Cell growth and death

Cell cycle progression of Caulobacter crescentus is implemented by an elaborate transcriptional regulatory network. During the life cycle, Caulobacter divides asymmetrically producing two distinct cell types with specialized development programs. The sessile stalked cell immediately initiates a new round of division cycle, whereas the motile swarmer cell remains in the G1 phase for a defined interval before differentiating into the stalked cell and entering into the S phase. The division process is centered around three master regulator proteins, DnaA, GcrA, and CtrA. DnaA and GcrA together drive the synthesis of proteins needed to complete DNA replication. CtrA controls the transcription of a diverse group of genes, which are required for essential morphological, metabolic, and cell cycle events.
